Sulfur metabolism in Photobacterium phosphoreum
Subsystem of Photobacterium_phosphoreum_S39_bc34__testmultiplegenomes.RAST.fbamodel (TheMEMOLab/SalmonMicrobialGenomeAtlas_SMGA), a genome-scale metabolic model of Photobacterium phosphoreum. It holds 3 reactions and 8 genes.
The model file names no subsystems; reactions are grouped by the subsystem or pathway that their identifiers have in BiGG, VMH, KEGG or MetaCyc, so a group may be only a fragment of its pathway.

1. thiosulfate:cyanide sulfurtranserase (rxn01416_c0), EC 2.8.1.1
   HCN + H2S2O3 ⇌ H+ + Sulfite + Thiocyanate  (cytosol_0)
   Genes: (Photobacterium_phosphoreum_S39_bc34__testmultiplegenomes.RAST.CDS.2887 or Photobacterium_phosphoreum_S39_bc34__testmultiplegenomes.RAST.CDS.545) or Photobacterium_phosphoreum_S39_bc34__testmultiplegenomes.RAST.CDS.1946

2. hydrogen-sulfide:NADP+ oxidoreductase (rxn00623_c0), EC 1.8.1.2, 1.8.2.2
   3 NADPH + 3 H+ + Sulfite → 3 H2O + 3 NADP + H2S  (cytosol_0)
   Genes: Photobacterium_phosphoreum_S39_bc34__testmultiplegenomes.RAST.CDS.1585 and (Photobacterium_phosphoreum_S39_bc34__testmultiplegenomes.RAST.CDS.1584 or Photobacterium_phosphoreum_S39_bc34__testmultiplegenomes.RAST.CDS.1583)

3. adenosine 3 5 bisphosphate sulfite oxidized thioredoxin oxidoreductase 3 phosphoadenosine 5 phosphosulfate forming (rxn05239_c0), EC 1.8.4.8
   3-phosphoadenylylsulfate + trdrd → Adenosine 3-5-bisphosphate + H+ + Sulfite + trdox  (cytosol_0)
   Genes: Photobacterium_phosphoreum_S39_bc34__testmultiplegenomes.RAST.CDS.1582 or Photobacterium_phosphoreum_S39_bc34__testmultiplegenomes.RAST.CDS.1897